Bacterial chemotaxis - Nitrosococcus halophilus
KEGG pathway nhl02030
Organism: Nitrosococcus halophilus (Prokaryotes > Bacteria > other Gammaproteobacteria > Nitrosococcus)
Projected from a reference pathway through KEGG orthologs, so not all of it need apply to this organism.
Class: Cellular Processes > Cell motility

[Interactions and regulation (reference wiring, genes placed by orthology)]
  The complex of Nhal_3618 [fliN] + Nhal_3619 [fliM] + Nhal_2346 [fliG] acts indirectly on the complex of Nhal_3608 [motA]/Nhal_2656 [motA] + Nhal_3607 [motB]/Nhal_2657 [motB].

[Genes]
  Nhal_1891: PAS sensor protein [K13924; EC 2.1.1.80, 3.1.1.61]
  Nhal_2346: flagellar motor switch protein FliG [K02410]
  Nhal_3619: flagellar motor switch protein FliM [K02416]
  Nhal_3618: flagellar motor switch protein FliN [K02417]
  Nhal_3608: MotA/TolQ/ExbB proton channel [K02556]
  Nhal_2656: MotA/TolQ/ExbB proton channel [K02556]
  Nhal_3607: OmpA/MotB domain protein [K02557]
  Nhal_2657: OmpA/MotB domain protein [K02557]
